Chlorophyll cycle

Organism: Picea abies
Source: Plant Reactome R-PAB-1119320; GO: chlorophyll cycle (GO:0033354)

Inferred computationally, by protein orthology, from the curated rice pathway; names of forms and residue numbers follow that pathway's proteins.

Parent pathway: Cofactor biosyntheses

Steps:

(1) chlorophyll a+diphosphate->chlorophyllide a+phytyl-PP
Inputs: chlorophyll a + PPi
Outputs: chlorophyllide a + phytyl-PP
Compartment: plastid stroma
Where:
  phytyl-PP = (E)-3,7,11,15-tetramethylhexadec-2-en-1-yl diphosphate